Pathway: Tyrosine metabolism - Flavonifractor plautii
KEGG pathway fpla00350
Organism: Flavonifractor plautii (Prokaryotes > Bacteria > Clostridia > Flavonifractor)
Derived from the reference map by orthology, which does not show that the pathway is active here.
Class: Metabolism > Amino acid metabolism

[Reactions]
L-Tyrosine <=> 3-(4-Hydroxyphenyl)pyruvate. L-Tyrosine + 2-Oxoglutarate <=> 3-(4-Hydroxyphenyl)pyruvate + L-Glutamate (R00734, EC 2.6.1.1, 2.6.1.9). Catalysed by aspartate aminotransferase: A4U99_09285; histidinol-phosphate aminotransferase: A4U99_10655.
